Organism: Micromonospora citrea. Proteins placed by automatic annotation (unreviewed entries).

Sub-pathway: cob(II)yrinate a,c-diamide from precorrin-2 (aerobic route)
Step 9 of 10: hydrogenobyrinic acid a,c-diamide synthase (glutamine-hydrolyzing) (EC 6.3.5.9). Genes: cobB (GA0070606_0867, A0A1C6TVH9)
  hydrogenobyrinate + 2 L-glutamine + 2 ATP + 2 H2O = hydrogenobyrinate a,c-diamide + 2 L-glutamate + 2 ADP + 2 phosphate + 2 H(+) [RHEA:12544]

Sub-pathway: cob(II)yrinate a,c-diamide from sirohydrochlorin (anaerobic route)
Step 6 of 10: cobalt-precorrin-5B (C(1))-methyltransferase (EC 2.1.1.195). Genes: cbiD (GA0070606_0864, A0A1C6TVG2)
  Co-precorrin-5B + S-adenosyl-L-methionine = Co-precorrin-6A + S-adenosyl-L-homocysteine [RHEA:26285]

Sub-pathway: adenosylcobalamin from cob(II)yrinate a,c-diamide
Step 2 of 7: corrinoid adenosyltransferase (EC 2.5.1.17). Genes: GA0070606_4380 (A0A1C6VK34)
  2 cob(II)yrinate a,c diamide + reduced [electron-transfer flavoprotein] + 2 ATP = 2 adenosylcob(III)yrinate a,c-diamide + 2 triphosphate + oxidized [electron-transfer flavoprotein] + 3 H(+) [RHEA:11528]
  2 cob(II)alamin + reduced [electron-transfer flavoprotein] + 2 ATP = 2 adenosylcob(III)alamin + 2 triphosphate + oxidized [electron-transfer flavoprotein] + 3 H(+) [RHEA:28671]
Step 5 of 7: adenosylcobinamide-phosphate guanylyltransferase (EC 2.7.7.62); adenosylcobinamide kinase (EC 2.7.1.156). Genes: GA0070606_4898 (A0A1C6VR88)
  adenosylcob(III)inamide phosphate + GTP + H(+) = adenosylcob(III)inamide-GDP + diphosphate [RHEA:22712]
  adenosylcob(III)inamide + ATP = adenosylcob(III)inamide phosphate + ADP + H(+) [RHEA:15769]
  adenosylcob(III)inamide + GTP = adenosylcob(III)inamide phosphate + GDP + H(+) [RHEA:15765]
Step 7 of 7: adenosylcobinamide-GDP ribazoletransferase (EC 2.7.8.26). Genes: cobS (GA0070606_4897, A0A1C6VSE2)
  alpha-ribazole + adenosylcob(III)inamide-GDP = adenosylcob(III)alamin + GMP + H(+) [RHEA:16049]
  alpha-ribazole 5'-phosphate + adenosylcob(III)inamide-GDP = adenosylcob(III)alamin 5'-phosphate + GMP + H(+) [RHEA:23560]

Not placed at a step:
Other members. Genes: GA0070606_0863 (A0A1C6TVL2), GA0070606_0866 (A0A1C6TVM1), GA0070606_0865 (A0A1C6TVM2), GA0070606_0862 (A0A1C6TVU9), GA0070606_0859 (A0A1C6TW06), cobD (GA0070606_4496, A0A1C6VLG5), cobQ (GA0070606_4497, A0A1C6VLR0)

Pathway: adenosylcobalamin biosynthesis (cofactor biosynthesis) in Micromonospora citrea.
